Organism: Nocardia stercoris. Proteins placed by automatic annotation (unreviewed entries).

Sub-pathway: AMP from ADP
Step 1 of 1: adenylate kinase (EC 2.7.4.3). Genes: adk (EBN03_17060, A0A3M2L2D2)
  AMP + ATP = 2 ADP [RHEA:12973]

Sub-pathway: AMP from adenine
Step 1 of 1: adenine phosphoribosyltransferase (EC 2.4.2.7). Genes: apt (EBN03_21280, A0A3M2L1J4)
  AMP + diphosphate = 5-phospho-alpha-D-ribose 1-diphosphate + adenine [RHEA:16609]

Pathway: AMP biosynthesis via salvage pathway (purine metabolism) in Nocardia stercoris.
